A KEGG organism pathway
Organism: Phycisphaera mikurensis (Prokaryotes > Bacteria > Planctomycetota > Phycisphaera)
Projected from a reference pathway through KEGG orthologs, so not all of it need apply to this organism.

Reaction sequence 1
Step 1: Carbamoyl phosphate + L-Ornithine => L-Citrulline. Carbamoyl phosphate + L-Ornithine <=> Orthophosphate + L-Citrulline (R01398, EC 2.1.3.3). Catalysed by ornithine carbamoyltransferase: argF (PSMK_18190).
Step 2: L-Citrulline + L-Aspartate => N-(L-Arginino)succinate. ATP + L-Citrulline + L-Aspartate <=> AMP + Diphosphate + N-(L-Arginino)succinate (R01954, EC 6.3.4.5). Catalysed by argininosuccinate synthase: argG (PSMK_17560).
Step 3: N-(L-Arginino)succinate => L-Arginine + Fumarate. N-(L-Arginino)succinate <=> Fumarate + L-Arginine (R01086, EC 4.3.2.1). Catalysed by argininosuccinate lyase: argH (PSMK_17240).

Reaction sequence 2 (genes listed for only part of it)
Step 1: Ammonia => L-Glutamine. ATP + L-Glutamate + Ammonia <=> ADP + Orthophosphate + L-Glutamine (R00253, EC 6.3.1.2). Catalysed by glutamine synthetase: glnII (PSMK_17810), glnA (PSMK_05880), PSMK_13240.
Step 2: L-Glutamine => Carbamoyl phosphate. 2 ATP + L-Glutamine + HCO3- + H2O <=> 2 ADP + Orthophosphate + L-Glutamate + Carbamoyl phosphate (R00575, EC 6.3.5.5). Catalysed by carbamoyl-phosphate synthase large subunit: carB (PSMK_11090); carbamoyl-phosphate synthase small subunit: carA (PSMK_04770).
Step 3: Carbamoyl phosphate => L-Citrulline. Reaction R01398 (argF), as in step 1 of reaction sequence 1.
Step 4: L-Citrulline => N-(L-Arginino)succinate. Reaction R01954 (argG), as in step 2 of reaction sequence 1.
Step 5: N-(L-Arginino)succinate => L-Arginine. Reaction R01086 (argH), as in step 3 of reaction sequence 1.
Step 6: L-Arginine => CO2 + Ammonia. Reaction R13308. No gene is listed for this step.

Reaction sequence 3 (genes listed for only part of it)
Step 1: L-Glutamate => N-Acetyl-L-glutamate. Acetyl-CoA + L-Glutamate <=> CoA + N-Acetyl-L-glutamate (R00259, EC 2.3.1.1). Catalysed by amino-acid N-acetyltransferase: PSMK_23310; glutamate N-acetyltransferase / amino-acid N-acetyltransferase: argJ (PSMK_29390).
Step 2: N-Acetyl-L-glutamate => N-Acetyl-L-glutamate 5-phosphate. ATP + N-Acetyl-L-glutamate <=> ADP + N-Acetyl-L-glutamate 5-phosphate (R02649, EC 2.7.2.8). Catalysed by acetylglutamate kinase: argB (PSMK_14720).
Step 3: N-Acetyl-L-glutamate 5-phosphate => N-Acetyl-L-glutamate 5-semialdehyde. N-Acetyl-L-glutamate 5-semialdehyde + Orthophosphate + NADP+ <=> N-Acetyl-L-glutamate 5-phosphate + NADPH + H+ (R03443, EC 1.2.1.38). Catalysed by N-acetyl-gamma-glutamyl-phosphate reductase: argC (PSMK_28590).
Step 4: N-Acetyl-L-glutamate 5-semialdehyde => N-Acetylornithine. Reaction R02283. No gene is listed for this step.
Step 5: N-Acetylornithine <=> L-Ornithine. N-Acetylornithine + L-Glutamate <=> L-Ornithine + N-Acetyl-L-glutamate (R02282, EC 2.3.1.35). Catalysed by glutamate N-acetyltransferase / amino-acid N-acetyltransferase: argJ.

Further reactions
  L-Glutamate <=> Ammonia. L-Glutamate + NAD+ + H2O <=> 2-Oxoglutarate + Ammonia + NADH + H+ (R00243, EC 1.4.1.3). Catalysed by glutamate dehydrogenase (NAD(P)+): PSMK_12610.
  L-Glutamate <=> Ammonia. L-Glutamate + NADP+ + H2O <=> 2-Oxoglutarate + Ammonia + NADPH + H+ (R00248, EC 1.4.1.3). Catalysed by glutamate dehydrogenase (NAD(P)+): PSMK_12610.
  L-Glutamine => Ammonia. L-Glutamine + H2O <=> L-Glutamate + Ammonia (R00256, EC 3.5.1.2, 6.3.5.5). Catalysed by glutaminase: glsA (PSMK_03800); carbamoyl-phosphate synthase large subunit: carB; carbamoyl-phosphate synthase small subunit: carA; phosphoribosylformylglycinamidine synthase subunit PurQ / glutaminase: purQ (PSMK_20130).
  Urea => Ammonia + HCO3-. Urea + 2 H2O <=> HCO3- + 2 Ammonia (R13420, EC 3.5.1.5). Catalysed by urease subunit alpha: ureC (PSMK_13760); urease subunit gamma/beta: ureAB (PSMK_12290).
  2-Oxoglutarate => L-Glutamate. L-Aspartate + 2-Oxoglutarate <=> Oxaloacetate + L-Glutamate (R00355, EC 2.6.1.1). Catalysed by aspartate aminotransferase: aspC (PSMK_20790).

Compounds on the reference map, across all species
CO2; Ammonia; L-Glutamate; 2-Oxoglutarate; L-Aspartate; L-Arginine; L-Glutamine; L-Ornithine; Urea; Fumarate; Carbamoyl phosphate; L-Citrulline; N-Acetylornithine; N-Acetyl-L-glutamate; Urea-1-carboxylate; N-Acetyl-L-glutamate 5-semialdehyde; N-(L-Arginino)succinate; N-Acetyl-L-glutamate 5-phosphate; N-Acetyl-L-citrulline; LysW-L-glutamate; LysW-L-glutamyl 5-phosphate; LysW-L-glutamate 5-semialdehyde; LysW-L-ornithine

This pathway is Arginine biosynthesis - Phycisphaera mikurensis.
KEGG pathway phm00220
Class: Metabolism > Amino acid metabolism

Modules complete in this genome
  Arginine biosynthesis, ornithine => arginine (M00844)

Related pathways
  Citrate cycle (TCA cycle); Pyrimidine metabolism; Alanine, aspartate and glutamate metabolism; Arginine and proline metabolism; D-Amino acid metabolism; Nitrogen metabolism
